AMP biosynthesis via salvage pathway in Paenibacillus aquistagni

Class: Purine metabolism. Proteins placed by automatic annotation (unreviewed entries).

Sub-pathway: AMP from ADP
Step 1 of 1: adenylate kinase (EC 2.7.4.3). Genes: adk (SAMN06295960_4916, A0A1X7LZT0)
  AMP + ATP = 2 ADP [RHEA:12973]

Sub-pathway: AMP from adenine
Step 1 of 1: adenine phosphoribosyltransferase (EC 2.4.2.7). Genes: apt (SAMN06295960_0077, A0A1X7I2N1)
  AMP + diphosphate = 5-phospho-alpha-D-ribose 1-diphosphate + adenine [RHEA:16609]
